Organism: Salisediminibacterium beveridgei. Proteins placed by automatic annotation (unreviewed entries).

Sub-pathway: D-fructose 6-phosphate from N-acetylneuraminate
Step 5 of 5: glucosamine-6-phosphate deaminase (EC 3.5.99.6). Genes: nagB (BBEV_3189, A0A1D7QZR1)
  alpha-D-glucosamine 6-phosphate + H2O = beta-D-fructose 6-phosphate + NH4(+) [RHEA:12172]

Pathway: N-acetylneuraminate degradation (amino-sugar metabolism) in Salisediminibacterium beveridgei.
